Organism: Lysinibacillus sphaericus DSM 28, genome GCF_002982115.1 (Bacilli); 1 of 2 orthologous groups of one pathway present.

- AsnB, Asparagine synthetase B (glutamine-hydrolyzing) (COG0367; EC 6.3.5.4): LS41612_RS00070 (WP_024362934.1, 612 aa), LS41612_RS06090 (WP_024363735.1, 615 aa)
Not found in this genome: AsnA (COG2502)

Pathway or system: Asparagine biosynthesis.
